Organism: Elstera cyanobacteriorum. Proteins placed by automatic annotation (unreviewed entries).

Sub-pathway: phosphatidylethanolamine from CDP-diacylglycerol
Step 2 of 2: phosphatidylserine decarboxylase (EC 4.1.1.65). Genes: psd (CHR90_09345, A0A255XNL9)
  a 1,2-diacyl-sn-glycero-3-phospho-L-serine + H(+) = a 1,2-diacyl-sn-glycero-3-phosphoethanolamine + CO2 [RHEA:20828]

Pathway: phosphatidylethanolamine biosynthesis (phospholipid metabolism) in Elstera cyanobacteriorum.
